Organism: Sporosarcina psychrophila DSM 6497, genome GCF_001590685.1 (Bacilli); 7 of 13 orthologous groups of one pathway present.

- PanB, Ketopantoate hydroxymethyltransferase (COG0413; EC 2.1.2.11): AZE41_RS13400 (WP_067210325.1, 281 aa)
  (6R)-5,10-methylene-5,6,7,8-tetrahydrofolate + 3-methyl-2-oxobutanoate + H2O = 2-dehydropantoate + (6S)-5,6,7,8-tetrahydrofolate
- PanE, Ketopantoate reductase (COG1893; EC 1.1.1.169): AZE41_RS07120 (WP_067207340.1, 304 aa), AZE41_RS11405 (WP_067209403.1, 339 aa), AZE41_RS16075 (WP_067211490.1, 300 aa)
  (R)-pantoate + NADP(+) = 2-dehydropantoate + NADPH + H(+)
- PanD, Aspartate 1-decarboxylase (COG0853; EC 4.1.1.11): AZE41_RS13390 (WP_067210323.1, 126 aa)
  L-aspartate + H(+) = beta-alanine + CO2
- PanC, Pantothenate synthetase (pantoate--beta-alanine ligase, AMP-forming) (COG0414; EC 6.3.2.1): AZE41_RS13395 (WP_067213967.1, 292 aa)
  (R)-pantoate + beta-alanine + ATP = (R)-pantothenate + AMP + diphosphate + H(+)
- CoaBC, Phosphopantothenoylcysteine synthetase (COG0452; EC 4.1.1.36;EC 6.3.2.5): AZE41_RS15790 (WP_067211357.1, 405 aa)
  N-[(R)-4-phosphopantothenoyl]-L-cysteine + H(+) = (R)-4'-phosphopantetheine + CO2; (R)-4'-phosphopantothenate + L-cysteine + CTP = N-[(R)-4-phosphopantothenoyl]-L-cysteine + CMP + diphosphate + H(+)
- CoaD, Phosphopantetheine adenylyltransferase (COG0669; EC 2.7.7.3): AZE41_RS16125 (WP_067211517.1, 161 aa)
  (R)-4'-phosphopantetheine + ATP + H(+) = 3'-dephospho-CoA + diphosphate
- CoaE, Dephospho-CoA kinase (COG0237; EC 2.7.1.24): AZE41_RS07755 (WP_067207671.1, 198 aa)
  3'-dephospho-CoA + ATP = ADP + CoA + H(+)
Not found in this genome: GadA (COG0076), aPPS (COG1701), CoaA (COG1072), PanK (COG5146), PoK (COG1829), CAB4 (COG1019)

Pathway or system: Pantothenate/CoA biosynthesis.
